Lipid A biosynthesis in Aliiglaciecola LCG003

Genome GCF_030316135.1 (Gammaproteobacteria); 9 of 9 orthologous groups present.

- LpxA, Acyl-[acyl carrier protein]--UDP-N-acetylglucosamine O-acyltransferase (COG1043; EC 2.3.1.129): QR722_RS14435 (WP_286283612.1, 256 aa)
  a (3R)-hydroxyacyl-[ACP] + UDP-N-acetyl-alpha-D-glucosamine = a UDP-3-O-[(3R)-3-hydroxyacyl]-N-acetyl-alpha-D-glucosamine + holo-[ACP]
- LpxC, UDP-3-O-acyl-N-acetylglucosamine deacetylase (COG0774; EC 3.5.1.108): QR722_RS15460 (WP_286283830.1, 304 aa)
  a UDP-3-O-[(3R)-3-hydroxyacyl]-N-acetyl-alpha-D-glucosamine + H2O = a UDP-3-O-[(3R)-3-hydroxyacyl]-alpha-D-glucosamine + acetate
- LpxD, UDP-3-O-[3-hydroxymyristoyl] glucosamine N-acyltransferase (COG1044; EC 2.3.1.191): QR722_RS14445 (WP_286283614.1, 343 aa)
  a UDP-3-O-[(3R)-3-hydroxyacyl]-alpha-D-glucosamine + a (3R)-hydroxyacyl-[ACP] = a UDP-2-N,3-O-bis[(3R)-3-hydroxyacyl]-alpha-D-glucosamine + holo-[ACP] + H(+)
- LpxB, Lipid A disaccharide synthetase (COG0763; EC 2.4.1.182): QR722_RS14430 (WP_286283611.1, 393 aa)
  a lipid X + a UDP-2-N,3-O-bis[(3R)-3-hydroxyacyl]-alpha-D-glucosamine = a lipid A disaccharide + UDP + H(+)
- LpxK, Tetraacyldisaccharide-1-P 4'-kinase (Lipid A 4'-kinase) (COG1663; EC 2.7.1.130): QR722_RS07725 (WP_286286825.1, 329 aa)
  a lipid A disaccharide + ATP = a lipid IVA + ADP + H(+)
- KdsA, 3-deoxy-D-manno-octulosonic acid (KDO) 8-phosphate synthase (COG2877; EC 2.5.1.55): QR722_RS12950 (WP_286283288.1, 283 aa)
  D-arabinose 5-phosphate + phosphoenolpyruvate + H2O = 3-deoxy-alpha-D-manno-2-octulosonate-8-phosphate + phosphate
- KdsB, CMP-2-keto-3-deoxyoctulosonic acid synthetase (COG1212; EC 2.7.7.38): QR722_RS07735 (WP_286286830.1, 255 aa)
  3-deoxy-alpha-D-manno-oct-2-ulosonate + CTP = CMP-3-deoxy-beta-D-manno-octulosonate + diphosphate
- KdtA, 3-deoxy-D-manno-octulosonic-acid transferase (COG1519; EC 2.4.99.12;EC 2.4.99.13): QR722_RS00325 (WP_286284751.1, 412 aa)
  a lipid IVA + CMP-3-deoxy-beta-D-manno-octulosonate = an alpha-Kdo-(2->6)-lipid IVA + CMP + H(+); an alpha-Kdo-(2->6)-lipid IVA + CMP-3-deoxy-beta-D-manno-octulosonate = an alpha-Kdo-(2->4)-alpha-Kdo-(2->6)-lipid IVA + CMP + H(+)
- LpxP, Palmitoleoyl-ACP: Kdo2-lipid-IV acyltransferase (COG1560; EC 2.3.1.242): QR722_RS05150 (WP_286285912.1, 310 aa)
  (9Z)-hexadecenoyl-[ACP] + alpha-Kdo-(2->4)-alpha-Kdo-(2->6)-lipid IVA (E. coli) = (9Z)-hexadecenoyl-(Kdo)2-lipid IVA (E. coli) + holo-[ACP]
